Vitamins and Cofactor Biosynthesis in Sphingomonas changbaiensis NBRC 104936
Subsystem of EMBL GEMs Sphingomonas changbaiensis NBRC 104936, a genome-scale metabolic model of Sphingomonas changbaiensis NBRC 104936. It holds 6 reactions and 4 genes.
The model file names no subsystems; reactions are grouped by the subsystem or pathway that their identifiers have in BiGG, VMH, KEGG or MetaCyc, so a group may be only a fragment of its pathway.

1. Acyl Carrier Protein Synthase (ACPS), EC 3.6.1.-
   CoA + H2O → 2 H+ + Pantetheine 4'-phosphate + Adenosine 3',5'-bisphosphate  (cytosol)
   Genes: WP_046349504.1

2. Oxygen Independent coproporphyrinogen-III oxidase (CPPPGOAN2)
   2 S-Adenosyl-L-methionine + Coproporphyrinogen III + 2 NADPH + 2 Ferredoxin (oxidized form 4:2) → 2 CO2 + 2 5'-Deoxyadenosine + 2 H+ + 2 L-Methionine + 2 NADP+ + Protoporphyrinogen IX + 2 Ferredoxin (reduced form 4:2)  (cytosol)
   Genes: WP_046347011.1

3. Hydroxymethylpyrimidine kinase (CTP) (HMPK2)
   4-Amino-5-hydroxymethyl-2-methylpyrimidine + CTP → 4-Amino-2-methyl-5-phosphomethylpyrimidine + CDP + H+  (cytosol)
   Genes: WP_046347862.1

4. Hydroxymethylpyrimidine kinase (UTP) (HMPK3)
   4-Amino-5-hydroxymethyl-2-methylpyrimidine + UTP → 4-Amino-2-methyl-5-phosphomethylpyrimidine + H+ + UDP  (cytosol)
   Genes: WP_046347862.1

5. Hydroxymethylpyrimidine kinase (GTP) (HMPK4)
   4-Amino-5-hydroxymethyl-2-methylpyrimidine + GTP → 4-Amino-2-methyl-5-phosphomethylpyrimidine + GDP + H+  (cytosol)
   Genes: WP_046347862.1

6. Phosphopantothenate-cysteine ligase (PPNCL), EC 6.3.2.5
   D-4'-Phosphopantothenate + CTP + L-Cysteine → N-((R)-4-Phosphopantothenoyl)-L-cysteine + CDP + H+ + Phosphate  (cytosol)
   Genes: WP_046347036.1

Genes: WP_046349504.1, WP_046347011.1, WP_046347862.1, WP_046347036.1